One subsystem of AGORA2 Enterococcus gallinarum ERR2221329, a genome-scale metabolic model of Enterococcus gallinarum ERR2221329, version 2.01: 28 reactions and 23 genes.

- ATP + 2-deoxy-D-ribose → 2-deoxy-D-ribose 5-phosphate(2-) + ADP + proton in the cytosol. Deoxyribokinase (EC 2.7.1.15), encoded by ERR2221329.contigs.RAST.CDS.2539.
- 2-deoxy-D-ribose 5-phosphate(2-) ⇌ Acetaldehyde + Glyceraldehyde 3-phosphate in the cytosol. 2-Deoxy-D-ribose-5-phosphate acetaldehyde-lyase (EC 4.1.2.4), encoded by ERR2221329.contigs.RAST.CDS.29 or ERR2221329.contigs.RAST.CDS.1688 or ERR2221329.contigs.RAST.CDS.2369.
- alpha-D-Ribose 5-phosphate + D-xylulose 5-phosphate(2-) ⇌ Glyceraldehyde 3-phosphate + Sedoheptulose 7-phosphate in the cytosol. Transketolase (EC 2.2.1.1), encoded by ERR2221329.contigs.RAST.CDS.1064.
- D-Erythrose 4-phosphate + D-xylulose 5-phosphate(2-) ⇌ D-Fructose 6-phosphate + Glyceraldehyde 3-phosphate in the cytosol. Transketolase (EC 2.2.1.1), encoded by ERR2221329.contigs.RAST.CDS.1064.
- ATP + Sedoheptulose 7-phosphate → ADP + proton + Sedoheptulose 1,7-bisphosphate in the cytosol. ATPSedoheptulose 7-phosphate 1-phosphotransferase (EC 2.7.1.11), encoded by ERR2221329.contigs.RAST.CDS.1515.
- Sedoheptulose 1,7-bisphosphate ⇌ Dihydroxyacetone phosphate + D-Erythrose 4-phosphate in the cytosol. Sedoheptulose 1,7-bisphosphate D-glyceraldehyde-3-phosphate-lyase (EC 4.1.2.13), encoded by ERR2221329.contigs.RAST.CDS.2396 or ERR2221329.contigs.RAST.CDS.336.
- 2-Deoxy-D-ribose 1-phosphate ⇌ 2-deoxy-D-ribose 5-phosphate(2-) in the cytosol. 2-Deoxy-D-Ribose 1-Phosphate 1, 5-Phosphomutase Ec:5.4.2.7, encoded by ERR2221329.contigs.RAST.CDS.2363.
- beta-D-glucose 6-phosphate + Nicotinamide adenine dinucleotide phosphate ⇌ 6-phospho-D-glucono-1,5-lactone + proton + Nicotinamide adenine dinucleotide phosphate - reduced in the cytosol. beta-D-Glucose-6-phosphateNADP+ 1-oxoreductase (EC 1.1.1.49), encoded by ERR2221329.contigs.RAST.CDS.1406.
- 6-phospho-D-glucono-1,5-lactone + Water → 6-Phospho-D-gluconate + proton in the cytosol. 6-Phosphogluconolactonase (EC 3.1.1.31), encoded by ERR2221329.contigs.RAST.CDS.1620.
- 6-Phospho-D-gluconate → 2-Dehydro-3-deoxy-D-gluconate 6-phosphate + Water in the cytosol. 6-phosphogluconate dehydratase (EC 4.2.1.12), no gene assigned.
- 2-Dehydro-3-deoxy-D-gluconate 6-phosphate → Glyceraldehyde 3-phosphate + Pyruvate in the cytosol. 2-dehydro-3-deoxy-phosphogluconate aldolase (EC 4.1.2.14), no gene assigned.
- 6-Phospho-D-gluconate + Nicotinamide adenine dinucleotide phosphate → Carbon dioxide + Nicotinamide adenine dinucleotide phosphate - reduced + D-ribulose 5-phosphate(2-) in the cytosol. Phosphogluconate Dehydrogenase (EC 1.1.1.351, 1.1.1.44), encoded by ERR2221329.contigs.RAST.CDS.1519 or ERR2221329.contigs.RAST.CDS.2516.
- D-ribulose 5-phosphate(2-) ⇌ D-xylulose 5-phosphate(2-) in the cytosol. Ribulose 5-Phosphate 3-Epimerase (EC 5.1.3.1), encoded by ERR2221329.contigs.RAST.CDS.779.
- hydrogenphosphate + D-xylulose 5-phosphate(2-) → Acetyl phosphate + Glyceraldehyde 3-phosphate + Water in the cytosol. D-Xylulose 5-phosphate D-glyceraldehyde-3-phosphate-lyase (EC 4.1.2.22), encoded by ERR2221329.contigs.RAST.CDS.2190.
- alpha-D-Ribose 5-phosphate ⇌ D-ribulose 5-phosphate(2-) in the cytosol. Ribose-5-Phosphate Isomerase (EC 5.3.1.6), encoded by ERR2221329.contigs.RAST.CDS.2356.
- 6-Phospho-D-gluconate + Nicotinamide adenine dinucleotide → Carbon dioxide + Nicotinamide adenine dinucleotide - reduced + D-ribulose 5-phosphate(2-) in the cytosol. phosphogluconate dehydrogenase, NAD-dependent, encoded by ERR2221329.contigs.RAST.CDS.2516 or ERR2221329.contigs.RAST.CDS.1519.
- D-Glucose 6-phosphate + Nicotinamide adenine dinucleotide phosphate → 6-phospho-D-glucono-1,5-lactone + proton + Nicotinamide adenine dinucleotide phosphate - reduced in the cytosol. glucose 6-phosphate dehydrogenase, encoded by ERR2221329.contigs.RAST.CDS.1406.
- D-glucose [extracellular space] + Water [extracellular space] + Ubiquinone-8 [cytosol] → D-gluconate [extracellular space] + proton [extracellular space] + Ubiquinol-8 [cytosol]. Glucose dehydrogenase (ubiquinone-8 as acceptor), no gene assigned.
- D-gluconate → 2-Dehydro-3-deoxy-D-gluconate + Water in the cytosol. Gluconate dehydratase (EC 4.2.1.39), encoded by ERR2221329.contigs.RAST.CDS.25.
- ATP + D-gluconate → 6-Phospho-D-gluconate + ADP + proton in the cytosol. gluconokinase (EC 2.7.1.12), encoded by ERR2221329.contigs.RAST.CDS.1841.
- beta D-glucose + Nicotinamide adenine dinucleotide ⇌ Gluconolactone + proton + Nicotinamide adenine dinucleotide - reduced in the cytosol. beta-D-Glucose:NAD+ 1-oxoreductase (EC 1.1.1.47), encoded by ERR2221329.contigs.RAST.CDS.2065.
- beta D-glucose + Nicotinamide adenine dinucleotide phosphate ⇌ Gluconolactone + proton + Nicotinamide adenine dinucleotide phosphate - reduced in the cytosol. beta-D-Glucose:NADP+ 1-oxoreductase (EC 1.1.1.47), encoded by ERR2221329.contigs.RAST.CDS.2065.
- alpha-D-Ribose 1-phosphate ⇌ alpha-D-Ribose 5-phosphate in the cytosol. Phosphopentomutase (EC 5.4.2.-, 5.4.2.2, 5.4.2.7), encoded by ERR2221329.contigs.RAST.CDS.2363.
- ATP + alpha-D-Ribose 5-phosphate ⇌ AMP + proton + 5-Phospho-alpha-D-ribose 1-diphosphate in the cytosol. Phosphoribosylpyrophosphate Synthetase (EC 2.7.6.1), encoded by ERR2221329.contigs.RAST.CDS.1541 or ERR2221329.contigs.RAST.CDS.802.
- ATP + D-ribose → ADP + proton + alpha-D-Ribose 5-phosphate in the cytosol. Ribokinase (EC 2.7.1.15), encoded by ERR2221329.contigs.RAST.CDS.2539.
- ATP + D-ribulose → ADP + proton + D-ribulose 5-phosphate(2-) in the cytosol. D-Ribulokinase (EC 2.7.1.47), encoded by ERR2221329.contigs.RAST.CDS.2193.
- ATP + L-Ribulose → ADP + proton + L-Ribulose 5-phosphate in the cytosol. L-ribulokinase (L-ribulose) (EC 2.7.1.16), encoded by ERR2221329.contigs.RAST.CDS.2193.
- ATP + D-xylulose → ADP + proton + D-xylulose 5-phosphate(2-) in the cytosol. Xylulokinase (EC 2.7.1.17), encoded by ERR2221329.contigs.RAST.CDS.2532.

Genes: ERR2221329.contigs.RAST.CDS.2539, ERR2221329.contigs.RAST.CDS.29, ERR2221329.contigs.RAST.CDS.1688, ERR2221329.contigs.RAST.CDS.2369, ERR2221329.contigs.RAST.CDS.2396, ERR2221329.contigs.RAST.CDS.336, ERR2221329.contigs.RAST.CDS.1406, ERR2221329.contigs.RAST.CDS.25, ERR2221329.contigs.RAST.CDS.1519, ERR2221329.contigs.RAST.CDS.2516, ERR2221329.contigs.RAST.CDS.1841, ERR2221329.contigs.RAST.CDS.2065, ERR2221329.contigs.RAST.CDS.1515, ERR2221329.contigs.RAST.CDS.1620, ERR2221329.contigs.RAST.CDS.2363, ERR2221329.contigs.RAST.CDS.1541, ERR2221329.contigs.RAST.CDS.802, ERR2221329.contigs.RAST.CDS.2193, ERR2221329.contigs.RAST.CDS.779, ERR2221329.contigs.RAST.CDS.2356, ERR2221329.contigs.RAST.CDS.1064, ERR2221329.contigs.RAST.CDS.2190, ERR2221329.contigs.RAST.CDS.2532

Subsystem: Pentose phosphate pathway